# LOC103854215 targets

Organism: Brassica rapa
Source: PlantRegMap
Method: promoter motif matches that lie in conserved elements or pass the FunTFBS conservation filter

Targets with a functional binding site (FunTFBS) (21):
LOC103827940, LOC103831753, LOC103833700, LOC103837396, LOC103843482, LOC103846047, LOC103848193, LOC103849716, LOC103852477, LOC103853053, LOC103854845, LOC103856725, LOC103857092, LOC103858511, LOC103858938, LOC103858940, LOC103862515, LOC103867127, LOC103867128, LOC103867129, LOC103872453

Targets with a motif in a conserved element (104):
LOC103872294, LOC103855900, LOC103840645, LOC103863212, LOC103827639, LOC103830857, LOC103839568, LOC103866799, LOC103862746, LOC103865696, LOC103847720, LOC103862277, LOC103832189, LOC103827890, LOC103875273, LOC103842108, LOC103836130, LOC103861802, LOC103870498, LOC103849003, LOC103866102, LOC103855881, LOC103858232, LOC103870832, LOC103866103,
LOC103838272, LOC103840101, LOC103854057, LOC103837062, LOC103832400, LOC103827677, LOC103855606, LOC103871403, LOC103865652, LOC103855584, LOC103831148, LOC103866284, LOC103827781, LOC103865057, LOC103863772, LOC103832380, LOC103856088, LOC103850347, LOC103827931, LOC103865717, LOC103837821, LOC103857994, LOC103846700, LOC103855406, LOC103861014,
LOC103840643, LOC103860555, LOC103859147, LOC103843674, LOC103834896, LOC103862857, LOC103864853, LOC103867864, LOC103866580, LOC103831059, LOC103854488, LOC103835647, LOC103831652, LOC103872409, LOC103856963, LOC103865461, LOC103872869, LOC103834510, LOC103860553, LOC103838273, LOC103837254, LOC103868993, LOC103866888, LOC103870538, LOC103838149,
LOC103870026, LOC103852260, LOC103837091, LOC103862229, LOC103862352, LOC103872661, LOC103858738, LOC103868387, LOC103872973, LOC103852361, LOC103865852, LOC103845336, LOC103839171, LOC103867475, LOC103863366, LOC103831337, LOC103848411, LOC103839349, LOC103836451, LOC103832910, LOC103868796, LOC103842817, LOC103843592, LOC103851860, LOC103857759,
LOC103862182, LOC103870974, LOC103859039, LOC103854662

Product: transcription factor MYB118-like
